N-acetylneuraminate metabolism in Laticauda laticaudata

Class: Amino-sugar metabolism. Proteins placed by automatic annotation (unreviewed entries).

Member: N-acylneuraminate cytidylyltransferase (EC 2.7.7.43). Genes: CMAS (A0A8C5RVP3)
  an N-acylneuraminate + CTP = a CMP-N-acyl-beta-neuraminate + diphosphate [RHEA:11344]
